CDP-diacylglycerol biosynthesis in Clostridium putrefaciens

Class: Phospholipid metabolism. Proteins placed by automatic annotation (unreviewed entries).

Sub-pathway: CDP-diacylglycerol from sn-glycerol 3-phosphate
Step 3 of 3: phosphatidate cytidylyltransferase (EC 2.7.7.41). Genes: cdsA (NCTC9836_01581, A0A381J8C7)
  a 1,2-diacyl-sn-glycero-3-phosphate + CTP + H(+) = a CDP-1,2-diacyl-sn-glycerol + diphosphate [RHEA:16229]
